Organism: Marilutibacter aestuarii. Proteins placed by automatic annotation (unreviewed entries).

Sub-pathway: XMP from IMP
Step 1 of 1: IMP dehydrogenase (EC 1.1.1.205). Genes: guaB (FKV25_06870, A0A508ACR9)
  IMP + NAD(+) + H2O = XMP + NADH + H(+) [RHEA:11708]

Pathway: XMP biosynthesis via de novo pathway (purine metabolism) in Marilutibacter aestuarii.
